Propanoate metabolism - Candidatus Enterovibrio altilux
KEGG pathway elux00640
Organism: Candidatus Enterovibrio altilux (Prokaryotes > Bacteria > other Gammaproteobacteria > Enterovibrio)
The steps and any description are KEGG's general ones. This genome's genes are matched to them by orthology.
Class: Metabolism > Carbohydrate metabolism

## Reactions
* (Z)-But-2-ene-1,2,3-tricarboxylate <=> (2S,3R)-3-Hydroxybutane-1,2,3-tricarboxylate. (2S,3R)-3-Hydroxybutane-1,2,3-tricarboxylate <=> (Z)-But-2-ene-1,2,3-tricarboxylate + H2O (R04425, EC 4.2.1.99). Catalysed by aconitate hydratase 2 / 2-methylisocitrate dehydratase: BTN50_2110.
* (2S,3R)-3-Hydroxybutane-1,2,3-tricarboxylate <=> Succinate. (2S,3R)-3-Hydroxybutane-1,2,3-tricarboxylate <=> Pyruvate + Succinate (R00409, EC 4.1.3.30). Catalysed by isocitrate/methylisocitrate lyase: BTN50_1471.
* Propanoyl phosphate <=> Propanoyl-CoA. Propanoyl-CoA + Orthophosphate <=> Propanoyl phosphate + CoA (R00921, EC 2.3.1.8). Catalysed by phosphate acetyltransferase: BTN50_0500.
* 2-Oxobutanoate <=> Propanoyl-CoA. 2-Oxobutanoate + CoA <=> Propanoyl-CoA + Formate (R06987, EC 2.3.1.54). Catalysed by formate C-acetyltransferase: BTN50_0618.
* Enzyme N6-(dihydrolipoyl)lysine => Enzyme N6-(lipoyl)lysine. Enzyme N6-(dihydrolipoyl)lysine + NAD+ <=> Enzyme N6-(lipoyl)lysine + NADH + H+ (R07618, EC 1.8.1.4). Catalysed by dihydrolipoyl dehydrogenase: BTN50_1793.
* Propanoate <=> Propanoyl phosphate. ATP + Propanoate <=> ADP + Propanoyl phosphate (R01353, EC 2.7.2.1). Catalysed by acetate kinase: BTN50_0501.
* Acetyl-CoA => Malonyl-CoA. ATP + Acetyl-CoA + HCO3- <=> ADP + Orthophosphate + Malonyl-CoA (R00742, EC 6.4.1.2). Catalysed by acetyl-CoA carboxylase, biotin carboxylase subunit: BTN50_0854; acetyl-CoA carboxylase carboxyl transferase subunit alpha: BTN50_1498; acetyl-CoA carboxylase carboxyl transferase subunit beta: BTN50_0576; acetyl-CoA carboxylase biotin carboxyl carrier protein: BTN50_0853.
* Succinate <=> Succinyl-CoA. ATP + Succinate + CoA <=> ADP + Orthophosphate + Succinyl-CoA (R00405, EC 6.2.1.5). Catalysed by succinyl-CoA synthetase alpha subunit: BTN50_1982; succinyl-CoA synthetase beta subunit: BTN50_1981.
